Aromatic Compound degradation in Cellulomonas carbonis T26
Subsystem of EMBL GEMs Cellulomonas carbonis T26, a genome-scale metabolic model of Cellulomonas carbonis T26. It holds 5 reactions and 2 genes.
The model file names no subsystems; reactions are grouped by the subsystem or pathway that their identifiers have in BiGG, VMH, KEGG or MetaCyc, so a group may be only a fragment of its pathway.

reaction | equation | compartment | EC | gene rule | PMID
Benzoylsuccinyl-CoA thiolase | CoA + 4 H+ + O-Succinylbenzoyl-CoA <-> Succinyl-CoA + Benzoyl-CoA | cytosol | - | - | -
Succinyl:benzoate CoA transferase | 4 H+ + Succinyl-CoA + Benzoate <-> Succinate + Benzoyl-CoA | cytosol | - | WP_043602432.1 | -
Succinyl:4-hydroxybenzoate CoA transferase | 4-Hydroxybenzoate + Succinyl-CoA <-> Succinate + 4 hydroxybenoyl CoA | cytosol | - | WP_043602432.1 | -
Benzaldehyde dehydrogenase | H2O + NAD+ + Benzaldehyde -> 2 H+ + NADH + Benzoate | cytosol | 1.2.1.29 | WP_043609507.1 | -
VNDH 2 | H2O + NAD+ + 4-Hydroxybenzaldehyde -> 4-Hydroxybenzoate + 2 H+ + NADH | cytosol | 1.2.1.64 | WP_043609507.1 | -